Organism: Oryza brachyantha
Source: MapMan bin assignment (PLAZA 5.0)

Genes assigned to this bin (1):
- LOC102722485 (N-terminal acetyltransferase A complex catalytic subunit NAA10)

MapMan bin: Protein modification > acetylation > NatA N-terminal acetylase complex > catalytic component NAA10
Identifier: 18.2.1.1
Parent bin: Protein modification > acetylation > NatA N-terminal acetylase complex
